Pseudomonas fluorescens SBW25: enzymatic reactions outside pathways, EC 5.5

Source: PFLU216595Cyc

Reactions:
- 3-carboxy-2,5-dihydro-5-oxofuran-2-acetate <=> H+ + 3-carboxy-cis,cis-muconate (EC 5.5.1.5; CARBOXY-CISCIS-MUCONATE-CYCLASE-RXN)
   enzyme: 3-carboxymuconate cyclase, encoded by PFLU_RS17155
